A KEGG organism pathway
Organism: Pseudarthrobacter sp. NIBRBAC000502771 (Prokaryotes > Bacteria > Actinomycetota > Pseudarthrobacter)
Projected from a reference pathway through KEGG orthologs, so not all of it need apply to this organism.

Reactions
Urea => CO2. Urea + H2O <=> CO2 + 2 Ammonia (R00131, EC 3.5.1.5). Catalysed by urease subunit alpha: ureC (NIBR502771_03665); urease subunit beta: NIBR502771_03670; urease subunit gamma: NIBR502771_03675.
Urea => Urea-1-carboxylate. ATP + Urea + HCO3- <=> ADP + Orthophosphate + Urea-1-carboxylate (R00774, EC 6.3.4.6). Catalysed by urea/guanidine carboxylase: uca (NIBR502771_03900).
Urea-1-carboxylate => CO2. Urea-1-carboxylate + H2O <=> 2 CO2 + 2 Ammonia (R00005, EC 3.5.1.54). Catalysed by allophanate hydrolase: atzF (NIBR502771_03895).
Urea => HCO3-. Urea + 2 H2O <=> HCO3- + 2 Ammonia (R13420, EC 3.5.1.5). Catalysed by urease subunit alpha: ureC; urease subunit beta: NIBR502771_03670; urease subunit gamma: NIBR502771_03675.
ATP + Guanidine + HCO3- <=> ADP + Orthophosphate + Carboxyguanidine (R13626, EC 6.3.4.26). Catalysed by urea/guanidine carboxylase: uca.
Carboxyguanidine + H2O <=> Urea-1-carboxylate + Ammonia (R13628, EC 3.5.1.140). Catalysed by carboxyguanidine deiminase: NIBR502771_03910; carboxyguanidine deiminase: NIBR502771_03905.

The pathway described above: Atrazine degradation - Pseudarthrobacter sp. NIBRBAC000502771
KEGG pathway psni00791
Class: Metabolism > Xenobiotics biodegradation and metabolism
